Organism: Eragrostis curvula
Source: MapMan bin assignment (PLAZA 5.0)

Genes assigned to this bin (35):
EJB05_02012, EJB05_02477, EJB05_03693, EJB05_09750, EJB05_09751, EJB05_10612, EJB05_11242, EJB05_13111, EJB05_14855, EJB05_17982, EJB05_18569, EJB05_20172, EJB05_20516, EJB05_22552, EJB05_22553, EJB05_24736, EJB05_28390, EJB05_28391, EJB05_29249, EJB05_30798, EJB05_30807, EJB05_31281, EJB05_35729, EJB05_36214, EJB05_36215,
EJB05_38494, EJB05_38495, EJB05_39970, EJB05_42550, EJB05_43316, EJB05_48835, EJB05_50942, EJB05_53015, EJB05_55688, EJB05_57700

MapMan bin: RNA biosynthesis > transcriptional regulation > AP2/ERF  transcription factor superfamily > transcription factor (ERF)
Identifier: 15.5.7.1
Parent bin: RNA biosynthesis > transcriptional regulation > AP2/ERF  transcription factor superfamily
